# Ribosome biogenesis in eukaryotes - Thioalkalivibrio sulfidiphilus
KEGG pathway tgr03008
Organism: Thioalkalivibrio sulfidiphilus (Prokaryotes > Bacteria > other Gammaproteobacteria > Thioalkalivibrio)
Genes are placed on KEGG's reference pathway by orthology. The organism may not use every step.
Class: Genetic Information Processing > Translation

[Genes]
  Tgr7_1092: Ribonuclease III [K03685; EC 3.1.26.3]
  Tgr7_1080: Exonuclease RNase T and DNA polymerase III [K13288; EC 3.1.-.-]
